# Atp6v0e1
Organism: Mus musculus (translated from human by orthology)
Evidence: text mining, prediction, high-throughput screens or automatic expansion of pathway diagrams; not curated as such by hand
Identifier: Q9CQD8
Protein name: V-type proton ATPase subunit e 1

Text-mined or predicted regulation:
Transcription factors without a cited paper, each regulates transcription of Atp6v0e1: Cebpa, Ctcf, E2f4, Egr1, Esr1, Ets1, Fos, Foxa1, Foxp1, Gata2, Gata3, Hnf4a, Mitf, Spi1, Stat1, Tfap2c, Tp53 [PAZAR, DoRothEA confidence D]; Usf1 [ENCODE-proximal]